# Vill
Organism: Mus musculus (translated from human by orthology)
Evidence: text mining, prediction, high-throughput screens or automatic expansion of pathway diagrams; not curated as such by hand
Identifier: D3YWZ2

Text-mined or predicted regulation:
1. Transcription factors without a cited paper, each regulates transcription of Vill: Atf7, Bhlhe40, Creb3, Etv1, Foxk2, Gata6, Gm28047, Irf2, Klf13, Klf5, Neurod1, Smad1, Srebf1, Tead2, Thap1, Usf1, Usf2, Zeb2, Zfp644, Zkscan1, Znf24 [ReMap, DoRothEA confidence D]; Cebpa, Ctcf, Egr1, Ets1, Foxa1, Gata3, Hnf4a, Mitf, Znf263 [PAZAR, DoRothEA confidence D]; Fos, Tfap2c [HOCOMOCO, PAZAR, DoRothEA confidence C]; Tal1 [ENCODE-proximal]